Myo-inositol biosynthesis in Acromyrmex echinatior

Class: Polyol metabolism. Proteins placed by automatic annotation (unreviewed entries).

Sub-pathway: myo-inositol from D-glucose 6-phosphate
Step 1 of 2: inositol-3-phosphate synthase (EC 5.5.1.4). Genes: G5I_09059 (F4WSZ3)
  D-glucose 6-phosphate = 1D-myo-inositol 3-phosphate [RHEA:10716]
Step 2 of 2: inositol-phosphate phosphatase (EC 3.1.3.25). Genes: G5I_06213 (F4WKC7), G5I_06214 (F4WKC8), G5I_14488 (F4X804)
  a myo-inositol phosphate + H2O = myo-inositol + phosphate [RHEA:24056]
